Pathway: Viral life cycle - HIV-1 - Papilio machaon (common yellow swallowtail)
KEGG pathway pmac03250
Organism: Papilio machaon (common yellow swallowtail) (Eukaryotes > Animals > Insects > Lepidoptera)
Genes are placed on KEGG's reference pathway by orthology. The organism may not use every step.
Class: Genetic Information Processing > Information processing in viruses

Interactions and regulation (reference wiring, genes placed by orthology)
* Hrs binds TSG101.
* Tnpo-SR binds Cpsf6.
* Cpsf6 binds Tnpo-SR.
* Ran binds emb.
* Cdk9 phosphorylates Nelf-A group (Nelf-A, NELF-B, TH1, Nelf-E) and spt4/Spt5/106710608 [SUPT4H1].

Genes
* BicD (106716490): protein bicaudal [K18739]
* 106715201: hepatoma-derived growth factor-related protein 2 [K25057]
* 106714335: putative peptidyl-prolyl cis-trans isomerase dodo [K09578; EC 5.2.1.8]
* 106717024: peptidyl-prolyl cis-trans isomerase Pin1-like [K09578; EC 5.2.1.8]
* 106717177: peptidyl-prolyl cis-trans isomerase pin1-like [K09578; EC 5.2.1.8]
* Snr1 (106713648): SWI/SNF-related matrix-associated actin-dependent regulator of chromatin subfamily [K11648]
* Cpsf6 (106711073): cleavage and polyadenylation specificity factor subunit CG7185 [K14398]
* Tnpo-SR (106719374): transportin-3 [K15436]
* 106712397: E3 SUMO-protein ligase RanBP2-like [K12172; EC 2.3.2.-]
* 106715652: histone acetyltransferase p300-like [K04498; EC 2.3.1.48]
* Gcn5 (106712532): histone acetyltransferase KAT2A [K06062; EC 2.3.1.48]
* Cdk9 (106716399): cyclin-dependent kinase 9 [K02211; EC 2.7.11.22, 2.7.11.23]
* CycT (106715278): cyclin-T [K15188]
* Su(Tpl) (106716388): RNA polymerase II elongation factor Ell-like [K15183]
* ear (106719006): protein AF-9 [K15187]
* Nelf-A (106720486): negative elongation factor A-like [K15179]
* NELF-B (106721388): negative elongation factor [K15180]
* TH1 (106708961): negative elongation factor [K15181]
* Nelf-E (106719929): negative elongation factor E [K15182]
* 106710608: transcription elongation factor SPT4-A-like [K15171]
* spt4 (106714032): transcription elongation factor SPT4-A-like [K15171]
* Spt5 (106719282): transcription elongation factor SPT5 isoform X1 [K15172]
* emb (106709586): exportin-1 [K14290]
* Ran (106720185): GTP-binding nuclear protein Ran [K07936]
* Fur1 (106718570): furin-like protease 1, isoforms 1/1-X/2 isoform X1 [K01349; EC 3.4.21.75]
* Hrs (106713234): LOW QUALITY PROTEIN: hepatocyte growth factor-regulated tyrosine kinase substrate [K12182]
* TSG101 (106715773): tumor susceptibility gene 101 protein [K12183]
* Vps20 (106717508): charged multivesicular body protein 6-A [K12195]
* shrb (106721178): charged multivesicular body protein 4b [K12194]
* Vps4 (106718692): vacuolar protein sorting-associated protein 4A [K12196]
